A KEGG organism pathway
Organism: Rugosibacter aromaticivorans (Prokaryotes > Bacteria > Betaproteobacteria > Rugosibacter)
Derived from the reference map by orthology, which does not show that the pathway is active here.

Reactions
  1,2-Diacyl-sn-glycerol => Phosphatidate. ATP + 1,2-Diacyl-sn-glycerol <=> ADP + Phosphatidate (R02240, EC 2.7.1.107). Catalysed by diacylglycerol kinase (ATP): PG1C_08345.
  1,2-Diacyl-sn-glycerol => 1,2-Diacyl-3-alpha-D-glucosyl-sn-glycerol. UDP-glucose + 1,2-Diacyl-sn-glycerol <=> UDP + 1,2-Diacyl-3-alpha-D-glucosyl-sn-glycerol (R10850, EC 2.4.1.337). Catalysed by 1,2-diacylglycerol 3-alpha-glucosyltransferase: PG1C_08340.
  D-Glyceraldehyde <=> D-Glycerate. D-Glyceraldehyde + NAD+ + H2O <=> D-Glycerate + NADH + H+ (R01752, EC 1.2.1.3). Catalysed by aldehyde dehydrogenase (NAD+): PG1C_11295.

The pathway described above: Glycerolipid metabolism - Rugosibacter aromaticivorans
KEGG pathway rbu00561
Class: Metabolism > Lipid metabolism
